Tetrahydrofolate interconversion in Aquabacterium soli

Class: One-carbon metabolism. Proteins placed by automatic annotation (unreviewed entries).

Member: glycine hydroxymethyltransferase (EC 2.1.2.1). Genes: glyA (EIP75_21230, A0A426V5X1)
  (6R)-5,10-methylene-5,6,7,8-tetrahydrofolate + glycine + H2O = (6S)-5,6,7,8-tetrahydrofolate + L-serine [RHEA:15481]
Member: methylenetetrahydrofolate reductase (NADH) (EC 1.5.1.54); methylenetetrahydrofolate reductase [NAD(P)H] (EC 1.5.1.20). Genes: metF (EIP75_21020, A0A426V623)
  (6S)-5-methyl-5,6,7,8-tetrahydrofolate + NAD(+) = (6R)-5,10-methylene-5,6,7,8-tetrahydrofolate + NADH + H(+) [RHEA:19821]
Member: methenyltetrahydrofolate cyclohydrolase (EC 3.5.4.9); methylenetetrahydrofolate dehydrogenase (NADP(+)) (EC 1.5.1.5). Genes: folD (EIP75_04560, A0A3R8S9M8)
  (6R)-5,10-methenyltetrahydrofolate + H2O = (6R)-10-formyltetrahydrofolate + H(+) [RHEA:23700]
  (6R)-5,10-methylene-5,6,7,8-tetrahydrofolate + NADP(+) = (6R)-5,10-methenyltetrahydrofolate + NADPH [RHEA:22812]
